GDP-alpha-D-mannose biosynthesis in Chordeiles acutipennis

Class: Nucleotide-sugar biosynthesis. Proteins placed by automatic annotation (unreviewed entries).

Sub-pathway: alpha-D-mannose 1-phosphate from D-fructose 6-phosphate
Step 1 of 2: mannose-6-phosphate isomerase (EC 5.3.1.8). Genes: Mpi (CHOACU_R12185, A0A7L0UB63)
  D-mannose 6-phosphate = D-fructose 6-phosphate [RHEA:12356]
Step 2 of 2: phosphomannomutase (EC 5.4.2.8). Genes: Pmm2 (CHOACU_R13626, A0A7L0TP35), Pmm1 (CHOACU_R13833, A0A7L0U9I6)
  alpha-D-mannose 1-phosphate = D-mannose 6-phosphate [RHEA:11140]
